One carbon pool by folate in Calothrix sp. PCC 7507
Subsystem of KBase model GCF_000316575.1, a genome-scale metabolic model of Calothrix sp. PCC 7507. It holds 6 reactions and 3 genes.
The model file names no subsystems; reactions are grouped by the subsystem or pathway that their identifiers have in BiGG, VMH, KEGG or MetaCyc, so a group may be only a fragment of its pathway.

- NADP + 5-Methyltetrahydrofolate <=> NADPH + H+ + 5-10-Methylenetetrahydrofolate in the cytosol. 5-methyltetrahydrofolate:NADP+ oxidoreductase (EC 1.5.1.20), encoded by CAL7507_RS10645. KEGG R01224.
- NADP + 5-10-Methylenetetrahydrofolate <=> NADPH + 5-10-Methenyltetrahydrofolate in the cytosol. 5,10-methylenetetrahydrofolate:NADP+ oxidoreductase (EC 1.5.1.5), encoded by CAL7507_RS12850. KEGG R01220.
- H2O + 5-10-Methenyltetrahydrofolate <=> H+ + 10-Formyltetrahydrofolate in the cytosol. 5,10-Methenyltetrahydrofolate 5-hydrolase(decyclizing) (EC 3.5.4.9), encoded by CAL7507_RS12850. KEGG R01655.
- NAD + 5-Methyltetrahydrofolate <=> NADH + H+ + 5-10-Methylenetetrahydrofolate in the cytosol. 5-methyltetrahydrofolate:NAD+ oxidoreductase (EC 1.5.1.20), encoded by CAL7507_RS10645. KEGG R07168.
- ATP + 5-Formyltetrahydrofolate => ADP + Phosphate + 5-10-Methenyltetrahydrofolate in the cytosol. 5-Formyltetrahydrofolate cyclo-ligase (ADP-forming) (EC 6.3.3.2), encoded by CAL7507_RS09810. KEGG R02301.
- NADPH + H+ + Dihydrofolate => NADP + Tetrahydrofolate in the cytosol. 5,6,7,8-Tetrahydrofolate:NADP+ oxidoreductase (EC 1.5.1.3), no gene assigned. KEGG R00939.

Genes: CAL7507_RS10645, CAL7507_RS12850, CAL7507_RS09810